Organism: Solanum lycopersicum
Source: MapMan bin assignment (MapMan store resource 539)

Genes assigned to this bin (11):
- 5PT1 (inositol-1,4,5-triphosphate-5-phosphatase)
- 5PT2 (inositol-1,4,5-triphosphate-5-phosphatase)
- 5PT3 (inositol-1,4,5-triphosphate-5-phosphatase)
- 5PT4 (inositol-1,4,5-triphosphate-5-phosphatase)
- LOC101249803 (type IV inositol polyphosphate 5-phosphatase 9-like)
- LOC101255985 (type I inositol polyphosphate 5-phosphatase 5)
- LOC101257984 (type I inositol polyphosphate 5-phosphatase 2-like)
- LOC101262655 (type I inositol polyphosphate 5-phosphatase 4)
- Solyc01g005090
- Solyc09g005690
- Solyc09g082370

MapMan bin: Multi-process regulation > phosphatidylinositol and inositol phosphate system > degradation > 5-phosphatase activities > type-I inositol-polyphosphate 5-phosphatase
Identifier: 27.6.2.3.1
Parent bin: Multi-process regulation > phosphatidylinositol and inositol phosphate system > degradation > 5-phosphatase activities
